Hexose metabolism in Limosilactobacillus frumenti DSM 13145

Class: Carbohydrate metabolism. Proteins placed by automatic annotation (unreviewed entries).

Member: maltose epimerase (EC 5.1.3.21). Genes: FD27_GL000307 (A0A0R1P656)
  alpha-maltose = beta-maltose [RHEA:21228]
